SORCS2
Organism: Callithrix jacchus

Ligands in cell-cell communication lists:
- NGF: listed by ConnectomeDB2025; inferred from the human pair; PMID 30061605